Nutrient uptake > phosphorus assimilation > phosphate uptake
Fragaria vesca, MapMan bin assignment (PLAZA 5.0)

Identifier: 25.3.2
Parent bin: Nutrient uptake > phosphorus assimilation
Child terms with annotated genes: Nutrient uptake > phosphorus assimilation > phosphate uptake > phosphate transporter (PHT1) (8); Nutrient uptake > phosphorus assimilation > phosphate uptake > phosphate transporter (PHO1) (7); Nutrient uptake > phosphorus assimilation > phosphate uptake > phosphate transporter trafficking factor (PHF1) (1)

Nutrient uptake > phosphorus assimilation > phosphate uptake > phosphate transporter (PHT1) (8):
FvH4_7g26190, FvH4_2g21530, FvH4_5g25990, FvH4_7g30950, FvH4_4g03540, FvH4_4g03550, FvH4_2g26560, FvH4_2g21540

Nutrient uptake > phosphorus assimilation > phosphate uptake > phosphate transporter (PHO1) (7):
FvH4_4g04040, FvH4_4g21230, FvH4_4g28410, FvH4_4g30900, FvH4_4g30930, FvH4_4g30940, FvH4_6g48060

Nutrient uptake > phosphorus assimilation > phosphate uptake > phosphate transporter trafficking factor (PHF1) (1):
FvH4_7g06890
